L-homocysteine biosynthesis in Dermatophilus congolensis

Class: Amino-acid biosynthesis. Proteins placed by automatic annotation (unreviewed entries).

Sub-pathway: L-homocysteine from S-adenosyl-L-homocysteine
Step 1 of 1: adenosylhomocysteinase (EC 3.13.2.1). Genes: ahcY (SAMEA4475696_01311, A0A239VJA9)
  S-adenosyl-L-homocysteine + H2O = L-homocysteine + adenosine [RHEA:21708]
